Protein export - Hyphobacterium sp. CCMP332
KEGG pathway hyt03060
Organism: Hyphobacterium sp. CCMP332 (Prokaryotes > Bacteria > Alphaproteobacteria > Hyphobacterium)
The steps and any description are KEGG's general ones. This genome's genes are matched to them by orthology.
Class: Genetic Information Processing > Folding, sorting and degradation

[Genes]
  secY (HXX25_06175): preprotein translocase subunit SecY [K03076]
  secE (HXX25_06340): preprotein translocase subunit SecE [K03073]
  secG (HXX25_04595): preprotein translocase subunit SecG [K03075]
  secD (HXX25_06940): protein translocase subunit SecD [K03072]
  secF (HXX25_06935): protein translocase subunit SecF [K03074]
  yajC (HXX25_06945): preprotein translocase subunit YajC [K03210]
  yidC (HXX25_08925): membrane protein insertase YidC [K03217]
  secA (HXX25_01135): preprotein translocase subunit SecA [K03070; EC 7.4.2.8]
  secB (HXX25_11535): protein-export chaperone SecB [K03071]
  ffh (HXX25_10790): signal recognition particle protein [K03106; EC 3.6.5.4]
  ftsY (HXX25_10880): signal recognition particle-docking protein FtsY [K03110]
  HXX25_06980: twin-arginine translocase TatA/TatE family subunit [K03116]
  tatB (HXX25_06975): twin-arginine translocase subunit TatB [K03117]
  tatC (HXX25_06970): twin-arginine translocase subunit TatC [K03118]
  lepB (HXX25_07670): signal peptidase I [K03100; EC 3.4.21.89]
  lspA (HXX25_08385): signal peptidase II [K03101; EC 3.4.23.36]
